Extracellular vesicle-mediated signaling in recipient cells
Organism: Pan troglodytes. WikiPathways WP2870.
This pathway was inferred from Homo sapiens pathway WP2870.gpml (WP2870_r141647) with a 86.0% conversion rate.
Classified as: nervous system disease; cancer; signaling pathway

Protein sorting during formation of multivesicular bodies results in packaging of key molecules in exosomes. Exosomes bound-signaling ligands once released from host cells interacts with the receptors on the recipient cells to induce downstream signaling cascades pivotal in the initiation and progression of cancer. This horizontal transfer of proteomic content of exosomes can mediate signaling pathways including Wnt, PI3K and TGF-beta in recipient cells.

Proteins on this pathway have targeted assays available via the CPTAC Assay Portal.

Interactions (the order is not curated; it follows the arrows of the diagram):
1. WNT leads to Frizzled
2. Frizzled leads to (APC, CTNNB1, AXIN1)
3. (APC, CTNNB1, AXIN1) leads to vesicle
4. (TGFB2, TGFB3, TGFB1) leads to (TGFBR3, TGFBR1, TGFBR2)
5. (TGFBR3, TGFBR1, TGFBR2) leads to (SMAD3, SMAD2, SMAD4)
6. (SMAD3, SMAD2, SMAD4) leads to vesicle
7. HGF leads to MET
8. MET leads to (NRAS, KRAS, HRAS)
9. (NRAS, KRAS, HRAS) leads to RAF1
10. RAF1 leads to MAPK
11. MAPK leads to vesicle
12. RTK ligand leads to RTK
13. RTK leads to PI3K
14. PI3K leads to AKT1
15. AKT1 leads to vesicle
16. vesicle leads to EGFRvIII; Exosome; Mutant KRAS (TGFA, MFGE8, WNT5A, MTOR {P}, ERBB2, TSPAN8, TGFB1, PROM1, EGFR, DKK4, WNT3A, AKT1 {P})

Genes and proteins (29): NRAS, RAF1, MET, TGFA, SMAD3, APC, MFGE8, CTNNB1, TGFBR3, WNT5A, TGFBR1, KRAS, TGFB2, MTOR, ERBB2, TSPAN8, SMAD2, TGFB1, SMAD4, HRAS, AXIN1, TGFB3, PROM1, TGFBR2, EGFR, HGF, DKK4, WNT3A, AKT1

Diagram labels: Host cell; Multivesicular bodies; Packaging of proteins; Recipient cell; Exosome mediated signal transduction
References:
- Gangoda L et al. (2014) Extracellular vesicles including exosomes are mediators of signal transduction: Are they protective or pathogenic? Proteomics. PMID 25307053